# Vesicle trafficking > post-Golgi trafficking > clathrin coated vesicle (CCV) machinery > AP-2 cargo adaptor complex > small subunit sigma (AP2S)

Organism: Solanum tuberosum
Source: MapMan bin assignment (PLAZA 5.0)

Genes assigned to this bin (1):
- LOC102595611 (AP-2 complex subunit sigma)

Identifier: 22.3.1.3.4
Parent bin: Vesicle trafficking > post-Golgi trafficking > clathrin coated vesicle (CCV) machinery > AP-2 cargo adaptor complex
